Amino sugar and nucleotide sugar metabolism in Bianquea renquensis
Subsystem of 2763661.3 (emmamglass/ProbioticsAndWomensHealth), a genome-scale metabolic model of Bianquea renquensis. It holds 20 reactions and 29 genes.
The model file names no subsystems; reactions are grouped by the subsystem or pathway that their identifiers have in BiGG, VMH, KEGG or MetaCyc, so a group may be only a fragment of its pathway.
Identifiers like pxv:FXF36_03205 are KEGG genes, often of other species, which seem to stand in for this genome's matching genes.

- CDP-4-dehydro-3,6-dideoxy-D-glucose + H2O + NAD <-> CDP-4-dehydro-6-deoxy-D-glucose + NADH + H+ in the cytosol. CDP-4-dehydro-3,6-dideoxy-D-glucose:NAD+ 3-oxydoreductase (EC 1.17.1.1), encoded by pxv:FXF36_03205 or bph:Bphy_4909.
- H2O + NADP + CDP-4-dehydro-3,6-dideoxy-D-glucose <-> NADPH + H+ + CDP-4-dehydro-6-deoxy-D-glucose in the cytosol. CDP-4-dehydro-3,6-dideoxy-D-glucose:NADP+ 3-oxydoreductase (EC 1.17.1.1), encoded by pxv:FXF36_03205 or bph:Bphy_4909.
- Chitobiose + H2O <-> 2 N-Acetyl-beta-D-glucosamine in the cytosol. chitobiose N-acetylglucosaminohydrolase (EC 3.2.1.52), encoded by aaxa:NCTC10138_00181 or pgm:PGRAT_05540 or abra:BN85314460 or rbar:AWN76_000305.
- 2-acetamido-3-O-[(1R)-1-carboxylatoethyl]-2-deoxy-6-O-phosphonato-beta-D-glucopyranose + H2O <-> N-Acetyl-D-glucosamine 6-phosphate + D-Lactate in the cytosol. N-Acetylmuramate 6-Phosphate Hydro-Lyase (N-Acetyl-D-Glucosamine 6-Phosphate Forming) (EC 4.2.1.126), encoded by gog:C1280_23655 or tum:CBW65_19235.
- H2O + N-Acetyl-D-glucosamine 6-phosphate <-> Acetate + D-Glucosamine phosphate in the cytosol. N-Acetyl-D-glucosamine-6-phosphate amidohydrolase (EC 3.5.1.25), encoded by cdf:CD630_10100 or run:DR864_18345.
- D-Glucosamine phosphate + H2O <-> 6-O-phosphonato-beta-D-fructofuranose + NH3 in the cytosol. D-Glucosamine-6-Phosphate Aminohydrolase (Ketol Isomerizing) (EC 3.5.99.6), encoded by pet:PEIBARAKI_4958 or tsg:HLK68_06355 or tep:TepRe1_1681.
- D-Glucosamine phosphate <-> D-Glucosamine1-phosphate in the cytosol. Phosphoglucosamine Mutase (EC 5.4.2.10), encoded by ccoh:SAMEA4530647_2239.
- Acetyl-CoA + D-Glucosamine1-phosphate -> CoA + H+ + N-Acetyl-D-glucosamine1-phosphate in the cytosol. Glucosamine-1-Phosphate N-Acetyltransferase (EC 2.3.1.157), encoded by cbar:PATL70BA_1682.
- N-Acetyl-D-glucosamine1-phosphate + UTP <-> PPi + UDP-N-acetylglucosamine in the cytosol. Udp-N-Acetylglucosamine Diphosphorylase (EC 2.7.7.23), encoded by cbar:PATL70BA_1682.
- UDP-N-acetylglucosamine <-> UDP-N-acetyl-D-mannosamine in the cytosol. UDP-N-acetyl-D-glucosamine 2-epimerase (EC 5.1.3.14), encoded by bfr:BF2569.1.
- Phosphoenolpyruvate + UDP-N-acetylglucosamine -> UDP-N-acetylglucosamine enolpyruvate + Phosphate in the cytosol. Phosphoenolpyruvate:Udp-N-Acetyl-D-Glucosamine 1-Carboxyvinyl-Transferase (EC 2.5.1.7), encoded by cace:CACET_c21780 or kqi:F1D05_32425 or cso:CLS_10440.
- NADP + UDP-MurNAc <-> NADPH + H+ + UDP-N-acetylglucosamine enolpyruvate in the cytosol. UDP-N-acetylmuramate:NADP+ oxidoreductase (EC 1.1.1.158, 1.3.1.98), encoded by hsc:HVS_12300.
- UDP-MurNAc + NAD <-> NADH + H+ + UDP-N-acetylglucosamine enolpyruvate in the cytosol. UDP-N-acetylmuramate:NADP+ oxidoreductase (EC 1.1.1.158, 1.3.1.98), encoded by hsc:HVS_12300.
- UDP-N-acetylglucosamine -> UDP-2-acetamido-2,6-dideoxy-beta-L-arabino-4-hexulose + H2O in the cytosol. Udp-N-Acetylglucosamine Hydro-Lyase (Inverting; Udp-2-Acetamido-2,6-Dideoxy-Beta-L-Arabino-Hexos-4-Ulose-Forming) (EC 4.2.1.115), encoded by gah:GAH_01467 or cthd:CDO33_01145.
- H2O + 2 NAD + UDP-N-acetylglucosamine <-> UDP-N-acetyl-D-glucosaminouronate + 2 NADH + 3 H+ in the cytosol. UDP-N-acetyl-D-glucosamine:NAD+ 6-oxidoreductase (EC 1.1.1.136), encoded by emt:CPZ25_005085.
- Acetyl-CoA + D-Glucosamine phosphate -> CoA + H+ + N-Acetyl-D-glucosamine 6-phosphate in the cytosol. Glucosamine-Phosphate N-Acetyltransferase (EC 2.3.1.4), encoded by nct:NMSP_1133.
- UDP-L-Ara4FN + H+ + Undecaprenylphosphate <-> Undecaprenyl phosphate alpha-L-Ara4FN + UDP in the cytosol. Udp-4-Deoxy-4-Formamido-L-Arabinose:Undecaprenyl-Phosphate 4-Deoxy-4-Formamido-L-Arabinosyltransferase (EC 2.4.2.-, 2.7.8.30), encoded by rmn:TK49_10755.
- 5-acetamido-3,5-dideoxy-D-glycero-beta-D-galacto-non-2-ulopyranosonate <-> N-Acetyl-D-mannosamine + Pyruvate in the cytosol. N-Acetylneuraminate pyruvate-lyase (N-acetyl-D-mannosamine-forming) (EC 4.1.3.3), encoded by rhy:RD110_24825 or plut:EI981_21725.
- CDP-glucose -> CDP-4-dehydro-6-deoxy-D-glucose + H2O in the cytosol. CDPglucose 4,6-hydro-lyase (EC 4.2.1.45), encoded by pru:PRU_0435.
- UDP-L-Ara4O + L-Glutamate <-> UDP-L-Ara4N + 2-Oxoglutarate in the cytosol. rxn07474 (EC 2.6.1.87, 2.6.1.92), encoded by dpy:BA022_00765.